# Acarbose and validamycin biosynthesis - Shigella sonnei Ss046
KEGG pathway ssn00525
Organism: Shigella sonnei Ss046 (Prokaryotes > Bacteria > Enterobacteria > Shigella)
The steps and any description are KEGG's general ones. This genome's genes are matched to them by orthology.
Class: Metabolism > Biosynthesis of other secondary metabolites

## Reactions
- D-Glucose 1-phosphate => dTDP-glucose. dTTP + D-Glucose 1-phosphate <=> Diphosphate + dTDP-glucose (R02328, EC 2.7.7.24). Catalysed by glucose-1-phosphate thymidylyltransferase: rffH (SSON_3961).
- dTDP-glucose => dTDP-4-oxo-6-deoxy-D-glucose. dTDP-glucose <=> dTDP-4-oxo-6-deoxy-D-glucose + H2O (R06513, EC 4.2.1.46). Catalysed by dTDP-glucose 4,6-dehydratase: rffG (SSON_3960).

## Compounds on the reference map, across all species
D-Glucose 1-phosphate; dTDP-glucose; dTDP-4-amino-4,6-dideoxy-D-glucose; Acarbose; dTDP-4-oxo-6-deoxy-D-glucose; Validamycin A; 2-epi-5-epi-Valiolone; 2-epi-5-epi-Valiolone 7-phosphate; 5-epi-Valiolone 7-phosphate; 5-epi-Valiolone; 2-Keto-5-epi-valiolone; Valienone; Valienone 7-phosphate; Salbostatin; Cetoniacytone A; Validoxylamine A; alpha-D-Sedoheptulopyranose 7-phosphate; Acarbose 7IV-phosphate; 5-epi-Valiolol 7-phosphate; 1-epi-Valienol 7-phosphate; 1,7-Diphospho-1-epi-valienol; NDP-1-epi-valienol 7-phosphate; dTDP-acarviose-7-phosphate; 1-epi-Valienol 1-phosphate; NDP-1-epi-valienol; Salbostatin 6'-phosphate; Validamine 7-phosphate; Validone 7-phosphate; Validoxylamine A 7'-phosphate; 2-Amino-5-epi-valiolone; 2-Aminovalienone; Cetoniacytone B; Validamycin B; Valienol 1-phosphate; GDP-valienol; Valienol 7-phosphate

## Related pathways
- Pentose phosphate pathway; Amino sugar and nucleotide sugar metabolism
